Transport, Inner Membrane in Pseudodonghicola xiamenensis DSM 18339
Subsystem of EMBL GEMs Pseudodonghicola xiamenensis DSM 18339, a genome-scale metabolic model of Pseudodonghicola xiamenensis DSM 18339. It holds 114 reactions and 89 genes.
The model file names no subsystems; reactions are grouped by the subsystem or pathway that their identifiers have in BiGG, VMH, KEGG or MetaCyc, so a group may be only a fragment of its pathway.

1. 1,2 diacylglycerol transport via flipping (periplasm to cytoplasm, n-C14:1) (12DGR141tipp)
   1,2-Diacyl-sn-glycerol (ditetradec-7-enoyl, n-C14:1) [periplasm] => 1,2-Diacyl-sn-glycerol (ditetradec-7-enoyl, n-C14:1) [cytosol]

2. 2DHGLCNkt tpp (2DHGLCNkt_tpp)
   H+ [periplasm] + 2-Dehydro-D-gluconate [periplasm] => H+ [cytosol] + 2-Dehydro-D-gluconate [cytosol]

3. H+/Isovalerate symport (periplasm) (3MBt2pp)
   H+ [periplasm] + 3-Methylbutanoic acid [periplasm] => H+ [cytosol] + 3-Methylbutanoic acid [cytosol]
   Genes: WP_028091853.1

4. Na+/Isovalerate symport (periplasm) (3MBt4pp)
   Sodium [periplasm] + 3-Methylbutanoic acid [periplasm] => Sodium [cytosol] + 3-Methylbutanoic acid [cytosol]
   Genes: WP_028091853.1

5. 4 hydroxyphenylacetate transport in via proton symport periplasm (4HOXPACt2pp)
   H+ [periplasm] + 4-Hydroxyphenylacetate [periplasm] => H+ [cytosol] + 4-Hydroxyphenylacetate [cytosol]
   Genes: WP_028093807.1

6. Acetate reversible transport via proton symport (periplasm) (ACt2rpp)
   Acetate [periplasm] + H+ [periplasm] <=> Acetate [cytosol] + H+ [cytosol]
   Genes: WP_028091853.1

7. Na+/Acetate symport (periplasm) (ACt4pp)
   Acetate [periplasm] + Sodium [periplasm] <=> Acetate [cytosol] + Sodium [cytosol]
   Genes: WP_028091853.1

8. D-alanyl-D-alanine (DalaDala) transport via ABC system (periplasm) (ALAALAabcpp)
   ATP [cytosol] + H2O [cytosol] + D-Alanyl-D-alanine [periplasm] => ADP [cytosol] + D-Alanyl-D-alanine [cytosol] + H+ [cytosol] + Phosphate [cytosol]
   Genes: (WP_028092572.1 and WP_028094405.1 and WP_028094406.1 and WP_028094407.1 and WP_028095071.1) or (WP_028092572.1 and WP_028094405.1 and WP_028094407.1 and WP_028095071.1 and WP_051312410.1)

9. Arsenite transporter via sodium antiport (periplasm) (ASO3t4pp)
   Arsenite [cytosol] + Sodium [periplasm] => Sodium [cytosol] + Arsenite [periplasm]
   Genes: WP_028094288.1

10. L-aspartate transport via ABC system (periplasm) (ASPabcpp), EC 3.6.3.21
   ATP [cytosol] + H2O [cytosol] + L-Aspartate [periplasm] => ADP [cytosol] + L-Aspartate [cytosol] + H+ [cytosol] + Phosphate [cytosol]
   Genes: WP_028094107.1 and WP_028094108.1 and WP_028094109.1 and WP_028094110.1

11. Butanesulfonate transport via ABC system (periplasm) (BUTSO3abcpp)
   ATP [cytosol] + H2O [cytosol] + Butanesulfonate [periplasm] => ADP [cytosol] + Butanesulfonate [cytosol] + H+ [cytosol] + Phosphate [cytosol]

12. Butyrate transport via proton symport, reversible (periplasm) (BUTt2rpp)
   Butyrate (n-C4:0) [periplasm] + H+ [periplasm] <=> Butyrate (n-C4:0) [cytosol] + H+ [cytosol]
   Genes: WP_028091853.1

13. Butyrate transport via sodium symport (periplasm) (BUTt4pp)
   Butyrate (n-C4:0) [periplasm] + Sodium [periplasm] => Butyrate (n-C4:0) [cytosol] + Sodium [cytosol]
   Genes: WP_028091853.1

14. Calcium transport via ABC system (periplasm) (CA2abcpp), EC 3.6.3.8
   ATP [cytosol] + H2O [cytosol] + Calcium [periplasm] => ADP [cytosol] + Calcium [cytosol] + H+ [cytosol] + Phosphate [cytosol]
   Genes: WP_051312392.1

15. Catechol transport via diffusion   periplasm (CATECHOLtpp)
   Catechol [periplasm] <=> Catechol [cytosol]

16. L-Cysteinylglycine (Cys-Gly) transport via ABC system (periplasm) (CGLYabcpp)
   ATP [cytosol] + H2O [cytosol] + Cys-Gly [periplasm] => ADP [cytosol] + Cys-Gly [cytosol] + H+ [cytosol] + Phosphate [cytosol]
   Genes: (WP_028092572.1 and WP_028094405.1 and WP_028094406.1 and WP_028094407.1 and WP_028095071.1) or (WP_028092572.1 and WP_028094405.1 and WP_028094407.1 and WP_028095071.1 and WP_051312410.1)

17. CO2 transporter via diffusion (periplasm) (CO2tpp)
   CO2 [periplasm] <=> CO2 [cytosol]
   Genes: none (spontaneous)

18. Chromate transport via ABC system (periplasm) (CRO4abcpp)
   ATP [cytosol] + H2O [cytosol] + Chromate [periplasm] => ADP [cytosol] + H+ [cytosol] + Phosphate [cytosol] + Chromate [cytosol]
   Genes: WP_028094513.1 and WP_028094514.1 and WP_028094515.1 and WP_051312552.1

19. Copper transport via ABC system (periplasm) (CUabcpp), EC 3.6.3.4
   ATP [cytosol] + H2O [cytosol] + Cu2+ [periplasm] => ADP [cytosol] + Cu2+ [cytosol] + H+ [cytosol] + Phosphate [cytosol]
   Genes: WP_028094497.1

20. D-alanine transport in via proton symport (periplasm) (DALAt2pp)
   D-Alanine [periplasm] + H+ [periplasm] => D-Alanine [cytosol] + H+ [cytosol]

21. Ethanol reversible transport via diffusion (periplasm) (ETOHtrpp)
   Ethanol [periplasm] <=> Ethanol [cytosol]
   Genes: none (spontaneous)

22. Fatty-acid--CoA ligase (isobutanoate transport via vectoral Co-A coupling) (FACOAL40It2pp)
   ATP [cytosol] + Coenzyme A [cytosol] + H+ [periplasm] + Isobutyrate [periplasm] => AMP [cytosol] + H+ [cytosol] + Diphosphate [cytosol] + Isobutyryl-CoA [cytosol]

23. Enterochelin transport2 via ABC system periplasm (FEENTER2tpp)
   ATP [cytosol] + Enterochelin [cytosol] + H2O [cytosol] => ADP [cytosol] + H+ [cytosol] + Phosphate [cytosol] + Enterochelin [periplasm]
   Genes: WP_028092479.1

24. Sn-glycerol-3-phosphocholine transport via ABC system (periplasm) (G3PCabcpp)
   ATP [cytosol] + H2O [cytosol] + Sn-Glycero-3-phosphocholine [periplasm] => ADP [cytosol] + Sn-Glycero-3-phosphocholine [cytosol] + H+ [cytosol] + Phosphate [cytosol]
   Genes: WP_028091819.1 and WP_028091820.1 and WP_028091821.1 and WP_028091822.1

25. Sn-glycerol-3-phosphoethanolamine transport via ABC system (periplasm) (G3PEabcpp)
   ATP [cytosol] + H2O [cytosol] + Sn-Glycero-3-phosphoethanolamine [periplasm] => ADP [cytosol] + Sn-Glycero-3-phosphoethanolamine [cytosol] + H+ [cytosol] + Phosphate [cytosol]
   Genes: WP_028091819.1 and WP_028091820.1 and WP_028091821.1 and WP_028091822.1

26. Sn-glycerol-3-phosphoglycerol transport via ABC system (periplasm) (G3PGabcpp)
   ATP [cytosol] + H2O [cytosol] + Glycerophosphoglycerol [periplasm] => ADP [cytosol] + Glycerophosphoglycerol [cytosol] + H+ [cytosol] + Phosphate [cytosol]
   Genes: WP_028091819.1 and WP_028091820.1 and WP_028091821.1 and WP_028091822.1

27. Sn-glycerol-3-phosphoethanolamine transport via ABC system (periplasm) (G3PIabcpp)
   ATP [cytosol] + H2O [cytosol] + Sn-Glycero-3-phospho-1-inositol [periplasm] => ADP [cytosol] + Sn-Glycero-3-phospho-1-inositol [cytosol] + H+ [cytosol] + Phosphate [cytosol]
   Genes: WP_028091819.1 and WP_028091820.1 and WP_028091821.1 and WP_028091822.1

28. Sn-glycerol-3-phosphoserine transport via ABC system (periplasm) (G3PSabcpp)
   ATP [cytosol] + H2O [cytosol] + Glycerophosphoserine [periplasm] => ADP [cytosol] + Glycerophosphoserine [cytosol] + H+ [cytosol] + Phosphate [cytosol]
   Genes: WP_028091819.1 and WP_028091820.1 and WP_028091821.1 and WP_028091822.1

29. D-glucose transport in via proton symport (periplasm) (GLCt2pp)
   D-Glucose [periplasm] + H+ [periplasm] => D-Glucose [cytosol] + H+ [cytosol]
   Genes: WP_028092964.1

30. D-glucuronate transport via proton symport, reversible (periplasm) (GLCURt2rpp)
   D-Glucuronate [periplasm] + H+ [periplasm] <=> D-Glucuronate [cytosol] + H+ [cytosol]

31. L-glutamate transport via ABC system (periplasm) (GLUabcpp), EC 3.6.3.21
   ATP [cytosol] + H2O [cytosol] + L-Glutamate [periplasm] => ADP [cytosol] + L-Glutamate [cytosol] + H+ [cytosol] + Phosphate [cytosol]
   Genes: WP_028094107.1 and WP_028094108.1 and WP_028094109.1 and WP_028094110.1

32. L-glutamate transport via proton symport, reversible (periplasm) (GLUt2rpp)
   L-Glutamate [periplasm] + H+ [periplasm] <=> L-Glutamate [cytosol] + H+ [cytosol]
   Genes: WP_028091943.1 and WP_051312538.1 and WP_084437092.1

33. Glycine betaine transport via ABC system (periplasm) (GLYBabcpp)
   ATP [cytosol] + H2O [cytosol] + Glycine betaine [periplasm] => ADP [cytosol] + Glycine betaine [cytosol] + H+ [cytosol] + Phosphate [cytosol]
   Genes: WP_028094139.1 and WP_028094140.1 and WP_028094141.1

34. Sn-Glycerol 2-phosphate transport via ABC system (periplasm) (GLYC2Pabcpp)
   ATP [cytosol] + H2O [cytosol] + Glycerol 2-phosphate [periplasm] => ADP [cytosol] + Glycerol 2-phosphate [cytosol] + H+ [cytosol] + Phosphate [cytosol]
   Genes: WP_028091819.1 and WP_028091820.1 and WP_028091821.1 and WP_028091822.1

35. Sn-Glycerol 3-phosphate transport via ABC system (periplasm) (GLYC3Pabcpp), EC 3.6.3.20
   ATP [cytosol] + H2O [cytosol] + Glycerol 3-phosphate [periplasm] => ADP [cytosol] + Glycerol 3-phosphate [cytosol] + H+ [cytosol] + Phosphate [cytosol]
   Genes: WP_028091819.1 and WP_028091820.1 and WP_028091821.1 and WP_028091822.1

36. Glycolate transport via proton symport, reversible (periplasm) (GLYCLTt2rpp)
   Glycolate [periplasm] + H+ [periplasm] <=> Glycolate [cytosol] + H+ [cytosol]
   Genes: WP_028095638.1

37. Glycerol transport via channel (periplasm) (GLYCtpp)
   Glycerol [cytosol] <=> Glycerol [periplasm]
   Genes: none (spontaneous)

38. Reduced glutathione via ABC system (periplasm) (GTHRDabcpp)
   ATP [cytosol] + H2O [cytosol] + Reduced glutathione [periplasm] => ADP [cytosol] + Reduced glutathione [cytosol] + H+ [cytosol] + Phosphate [cytosol]
   Genes: (WP_028091816.1 and WP_028091870.1 and WP_028094406.1 and WP_028095306.1) or (WP_028091870.1 and WP_028092907.1 and WP_028095067.1 and WP_035366463.1)

39. H2O transport via diffusion (periplasm) (H2Otpp)
   H2O [periplasm] <=> H2O [cytosol]
   Genes: WP_028094709.1 (can also be spontaneous)

40. Hexanoate transport via proton symport, reversible (periplasm) (HEXt2rpp)
   H+ [periplasm] + Hexanoate (n-C6:0) [periplasm] <=> H+ [cytosol] + Hexanoate (n-C6:0) [cytosol]

41. L-histidine transport via ABC system (periplasm) (HISabcpp), EC 3.6.3.21
   ATP [cytosol] + H2O [cytosol] + L-Histidine [periplasm] => ADP [cytosol] + H+ [cytosol] + L-Histidine [cytosol] + Phosphate [cytosol]
   Genes: (WP_028095146.1 and WP_028095147.1) or (WP_028094107.1 and WP_028094108.1 and WP_028094109.1 and WP_028094110.1)

42. L-isoleucine transport via ABC system (periplasm) (ILEabcpp)
   ATP [cytosol] + H2O [cytosol] + L-Isoleucine [periplasm] => ADP [cytosol] + H+ [cytosol] + L-Isoleucine [cytosol] + Phosphate [cytosol]
   Genes: (WP_028094107.1 and WP_028094108.1 and WP_028094109.1 and WP_028094110.1) or (WP_028092263.1 and WP_028092855.1 and WP_035366640.1 and WP_035366778.1 and WP_084436966.1) or (WP_028092263.1 and WP_028092856.1 and WP_028093892.1 and WP_028095035.1 and WP_084436966.1) or (WP_028092263.1 and WP_028093386.1 and WP_028093892.1 and WP_028095035.1 and WP_084436966.1) or (WP_028092854.1 and WP_028092857.1 and WP_028092859.1 and WP_028093892.1 and WP_035366640.1)

43. KDO(2)-lipid IV A transport via ABC system (periplasm) (K2L4Aabcpp)
   ATP [cytosol] + H2O [cytosol] + KDO(2)-lipid IV(A) [cytosol] => ADP [cytosol] + H+ [cytosol] + Phosphate [cytosol] + KDO(2)-lipid IV(A) [periplasm]
   Genes: WP_028093514.1 or WP_028093568.1

44. L-leucine transport via ABC system (periplasm) (LEUabcpp)
   ATP [cytosol] + H2O [cytosol] + L-Leucine [periplasm] => ADP [cytosol] + H+ [cytosol] + L-Leucine [cytosol] + Phosphate [cytosol]
   Genes: (WP_028093892.1 and WP_028095035.1 and WP_035366640.1 and WP_084436966.1) or (WP_028094107.1 and WP_028094108.1 and WP_028094109.1 and WP_028094110.1) or (WP_028092263.1 and WP_028092855.1 and WP_035366640.1 and WP_035366778.1 and WP_084436966.1) or (WP_028092263.1 and WP_028092856.1 and WP_028093892.1 and WP_028095035.1 and WP_084436966.1) or (WP_028092263.1 and WP_028093386.1 and WP_028093892.1 and WP_028095035.1 and WP_084436966.1) or (WP_028092854.1 and WP_028092857.1 and WP_028092859.1 and WP_028093892.1 and WP_035366640.1)

45. Methanol reversible transport via diffusion (periplasm) (MEOHtrpp)
   Methanol [periplasm] <=> Methanol [cytosol]
   Genes: none (spontaneous)

46. L-methionine transport via ABC system (periplasm) (METabcpp)
   ATP [cytosol] + H2O [cytosol] + L-Methionine [periplasm] => ADP [cytosol] + H+ [cytosol] + L-Methionine [cytosol] + Phosphate [cytosol]
   Genes: WP_028094107.1 and WP_028094108.1 and WP_028094109.1 and WP_028094110.1

47. Manganese (Mn+2) transport in via proton symport (periplasm) (MNt2pp)
   H+ [periplasm] + Mn2+ [periplasm] => H+ [cytosol] + Mn2+ [cytosol]
   Genes: WP_028093190.1

48. Oxalate:Formate antiporter (periplasm) (OXFOt4pp)
   Formate [cytosol] + Oxalate [periplasm] <=> Oxalate [cytosol] + Formate [periplasm]

49. Phosphatidate transport via ABC system (n-C12:0, periplasm) (PA120abcpp)
   ATP [cytosol] + H2O [cytosol] + 1,2-didodecanoyl-sn-glycerol 3-phosphate [cytosol] => ADP [cytosol] + H+ [cytosol] + Phosphate [cytosol] + 1,2-didodecanoyl-sn-glycerol 3-phosphate [periplasm]
   Genes: WP_028093514.1 or WP_028093568.1

50. Phosphatidate transport via ABC system (n-C14:0, periplasm) (PA140abcpp)
   ATP [cytosol] + H2O [cytosol] + 1,2-ditetradecanoyl-sn-glycerol 3-phosphate [cytosol] => ADP [cytosol] + H+ [cytosol] + Phosphate [cytosol] + 1,2-ditetradecanoyl-sn-glycerol 3-phosphate [periplasm]
   Genes: WP_028093514.1 or WP_028093568.1

51. Phosphatidate transport via ABC system (n-C14:1, periplasm) (PA141abcpp)
   ATP [cytosol] + H2O [cytosol] + 1,2-ditetradec-7-enoyl-sn-glycerol 3-phosphate [cytosol] => ADP [cytosol] + H+ [cytosol] + Phosphate [cytosol] + 1,2-ditetradec-7-enoyl-sn-glycerol 3-phosphate [periplasm]
   Genes: WP_028093514.1 or WP_028093568.1

52. Phosphatidate transport via ABC system (n-C16:0, periplasm) (PA160abcpp)
   ATP [cytosol] + H2O [cytosol] + 1,2-dihexadecanoyl-sn-glycerol 3-phosphate [cytosol] => ADP [cytosol] + H+ [cytosol] + Phosphate [cytosol] + 1,2-dihexadecanoyl-sn-glycerol 3-phosphate [periplasm]
   Genes: WP_028093514.1 or WP_028093568.1

53. Phosphatidate transport via ABC system (n-C16:1, periplasm) (PA161abcpp)
   ATP [cytosol] + H2O [cytosol] + 1,2-dihexadec-9-enoyl-sn-glycerol 3-phosphate [cytosol] => ADP [cytosol] + H+ [cytosol] + Phosphate [cytosol] + 1,2-dihexadec-9-enoyl-sn-glycerol 3-phosphate [periplasm]
   Genes: WP_028093514.1 or WP_028093568.1

54. Phosphatidate transport via ABC system (n-C18:0, periplasm) (PA180abcpp)
   ATP [cytosol] + H2O [cytosol] + 1,2-dioctadecanoyl-sn-glycerol 3-phosphate [cytosol] => ADP [cytosol] + H+ [cytosol] + Phosphate [cytosol] + 1,2-dioctadecanoyl-sn-glycerol 3-phosphate [periplasm]
   Genes: WP_028093514.1 or WP_028093568.1

55. Phosphatidate transport via ABC system (n-C18:1, periplasm) (PA181abcpp)
   ATP [cytosol] + H2O [cytosol] + 1,2-dioctadec-11-enoyl-sn-glycerol 3-phosphate [cytosol] => ADP [cytosol] + H+ [cytosol] + Phosphate [cytosol] + 1,2-dioctadec-11-enoyl-sn-glycerol 3-phosphate [periplasm]
   Genes: WP_028093514.1 or WP_028093568.1

56. Phosphatidylethanolamine transport via ABC system (n-C12:0, periplasm) (PE120abcpp)
   ATP [cytosol] + H2O [cytosol] + Phosphatidylethanolamine (didodecanoyl, n-C12:0) [cytosol] => ADP [cytosol] + H+ [cytosol] + Phosphate [cytosol] + Phosphatidylethanolamine (didodecanoyl, n-C12:0) [periplasm]
   Genes: WP_028092729.1 or WP_028093514.1 or WP_028093568.1

57. Phosphatidylethanolamine transport via ABC system (n-C14:0, periplasm) (PE140abcpp)
   ATP [cytosol] + H2O [cytosol] + Phosphatidylethanolamine (ditetradecanoyl, n-C14:0) [cytosol] => ADP [cytosol] + H+ [cytosol] + Phosphate [cytosol] + Phosphatidylethanolamine (ditetradecanoyl, n-C14:0) [periplasm]
   Genes: WP_028093514.1 or WP_028093568.1

58. Phosphatidylethanolamine transport via ABC system (n-C14:1, periplasm) (PE141abcpp)
   ATP [cytosol] + H2O [cytosol] + Phosphatidylethanolamine (ditetradec-7-enoyl, n-C14:1) [cytosol] => ADP [cytosol] + H+ [cytosol] + Phosphate [cytosol] + Phosphatidylethanolamine (ditetradec-7-enoyl, n-C14:1) [periplasm]
   Genes: WP_028093514.1 or WP_028093568.1

59. Phosphatidylethanolamine transport via ABC system (n-C16:0, periplasm) (PE160abcpp)
   ATP [cytosol] + H2O [cytosol] + Phosphatidylethanolamine (dihexadecanoyl, n-C16:0) [cytosol] => ADP [cytosol] + H+ [cytosol] + Phosphate [cytosol] + Phosphatidylethanolamine (dihexadecanoyl, n-C16:0) [periplasm]
   Genes: WP_028092729.1 or WP_028093514.1 or WP_028093568.1

60. Phosphatidylethanolamine transport via ABC system (n-C16:1, periplasm) (PE161abcpp)
   ATP [cytosol] + H2O [cytosol] + Phosphatidylethanolamine (dihexadec-9enoyl, n-C16:1) [cytosol] => ADP [cytosol] + H+ [cytosol] + Phosphate [cytosol] + Phosphatidylethanolamine (dihexadec-9enoyl, n-C16:1) [periplasm]
   Genes: WP_028092729.1 or WP_028093514.1 or WP_028093568.1

61. Phosphatidylethanolamine transport via ABC system (n-C18:0, periplasm) (PE180abcpp)
   ATP [cytosol] + H2O [cytosol] + Phosphatidylethanolamine (dioctadecanoyl, n-C18:0) [cytosol] => ADP [cytosol] + H+ [cytosol] + Phosphate [cytosol] + Phosphatidylethanolamine (dioctadecanoyl, n-C18:0) [periplasm]
   Genes: WP_028092729.1 or WP_028093514.1 or WP_028093568.1

62. Phosphatidylethanolamine transport via ABC system (n-C18:1, periplasm) (PE181abcpp)
   ATP [cytosol] + H2O [cytosol] + Phosphatidylethanolamine (dioctadec-11-enoyl, n-C18:1) [cytosol] => ADP [cytosol] + H+ [cytosol] + Phosphate [cytosol] + Phosphatidylethanolamine (dioctadec-11-enoyl, n-C18:1) [periplasm]
   Genes: WP_028092729.1 or WP_028093514.1 or WP_028093568.1

63. Phosphatidylglycerol transport via ABC system (n-C12:0, periplasm) (PG120abcpp)
   ATP [cytosol] + H2O [cytosol] + Phosphatidylglycerol (didodecanoyl, n-C12:0) [cytosol] => ADP [cytosol] + H+ [cytosol] + Phosphate [cytosol] + Phosphatidylglycerol (didodecanoyl, n-C12:0) [periplasm]
   Genes: WP_028093514.1 or WP_028093568.1

64. Phosphatidylglycerol transport via ABC system (n-C14:0, periplasm) (PG140abcpp)
   ATP [cytosol] + H2O [cytosol] + Phosphatidylglycerol (ditetradecanoyl, n-C14:0) [cytosol] => ADP [cytosol] + H+ [cytosol] + Phosphate [cytosol] + Phosphatidylglycerol (ditetradecanoyl, n-C14:0) [periplasm]
   Genes: WP_028093514.1 or WP_028093568.1

65. Phosphatidylglycerol transport via ABC system (n-C14:1, periplasm) (PG141abcpp)
   ATP [cytosol] + H2O [cytosol] + Phosphatidylglycerol (ditetradec-7-enoyl, n-C14:1) [cytosol] => ADP [cytosol] + H+ [cytosol] + Phosphate [cytosol] + Phosphatidylglycerol (ditetradec-7-enoyl, n-C14:1) [periplasm]
   Genes: WP_028093514.1 or WP_028093568.1

66. Phosphatidylglycerol transport via ABC system (n-C16:0, periplasm) (PG160abcpp)
   ATP [cytosol] + H2O [cytosol] + Phosphatidylglycerol (dihexadecanoyl, n-C16:0) [cytosol] => ADP [cytosol] + H+ [cytosol] + Phosphate [cytosol] + Phosphatidylglycerol (dihexadecanoyl, n-C16:0) [periplasm]
   Genes: WP_028093514.1 or WP_028093568.1

67. Phosphatidylglycerol transport via ABC system (n-C16:1, periplasm) (PG161abcpp)
   ATP [cytosol] + H2O [cytosol] + Phosphatidylglycerol (dihexadec-9-enoyl, n-C16:1) [cytosol] => ADP [cytosol] + H+ [cytosol] + Phosphate [cytosol] + Phosphatidylglycerol (dihexadec-9-enoyl, n-C16:1) [periplasm]
   Genes: WP_028093514.1 or WP_028093568.1

68. Phosphatidylglycerol transport via ABC system (n-C18:0, periplasm) (PG180abcpp)
   ATP [cytosol] + H2O [cytosol] + Phosphatidylglycerol (dioctadecanoyl, n-C18:0) [cytosol] => ADP [cytosol] + H+ [cytosol] + Phosphate [cytosol] + Phosphatidylglycerol (dioctadecanoyl, n-C18:0) [periplasm]
   Genes: WP_028093514.1 or WP_028093568.1

69. Phosphatidylglycerol transport via ABC system (n-C18:1, periplasm) (PG181abcpp)
   ATP [cytosol] + H2O [cytosol] + Phosphatidylglycerol (dioctadec-11-enoyl, n-C18:1) [cytosol] => ADP [cytosol] + H+ [cytosol] + Phosphate [cytosol] + Phosphatidylglycerol (dioctadec-11-enoyl, n-C18:1) [periplasm]
   Genes: WP_028093514.1 or WP_028093568.1

70. Phosphatidylglycerophosphate transport via ABC system (n-C12:0, periplasm) (PGP120abcpp)
   ATP [cytosol] + H2O [cytosol] + Phosphatidylglycerophosphate (didodecanoyl, n-C12:0) [cytosol] => ADP [cytosol] + H+ [cytosol] + Phosphate [cytosol] + Phosphatidylglycerophosphate (didodecanoyl, n-C12:0) [periplasm]
   Genes: WP_028092729.1 or WP_028093514.1 or WP_028093568.1

71. Phosphatidylglycerophosphate transport via ABC system (n-C14:0, periplasm) (PGP140abcpp)
   ATP [cytosol] + H2O [cytosol] + Phosphatidylglycerophosphate (ditetradecanoyl, n-C14:0) [cytosol] => ADP [cytosol] + H+ [cytosol] + Phosphate [cytosol] + Phosphatidylglycerophosphate (ditetradecanoyl, n-C14:0) [periplasm]
   Genes: WP_028093514.1 or WP_028093568.1

72. Phosphatidylglycerophosphate transport via ABC system (n-C14:1, periplasm) (PGP141abcpp)
   ATP [cytosol] + H2O [cytosol] + Phosphatidylglycerophosphate (ditetradec-7-enoyl, n-C14:1) [cytosol] => ADP [cytosol] + H+ [cytosol] + Phosphate [cytosol] + Phosphatidylglycerophosphate (ditetradec-7-enoyl, n-C14:1) [periplasm]
   Genes: WP_028093514.1 or WP_028093568.1

73. Phosphatidylglycerophosphate transport via ABC system (n-C16:0, periplasm) (PGP160abcpp)
   ATP [cytosol] + H2O [cytosol] + Phosphatidylglycerophosphate (dihexadecanoyl, n-C16:0) [cytosol] => ADP [cytosol] + H+ [cytosol] + Phosphate [cytosol] + Phosphatidylglycerophosphate (dihexadecanoyl, n-C16:0) [periplasm]
   Genes: WP_028092729.1 or WP_028093514.1 or WP_028093568.1

74. Phosphatidylglycerophosphate transport via ABC system (n-C16:1, periplasm) (PGP161abcpp)
   ATP [cytosol] + H2O [cytosol] + Phosphatidylglycerophosphate (dihexadec-9-enoyl, n-C16:1) [cytosol] => ADP [cytosol] + H+ [cytosol] + Phosphate [cytosol] + Phosphatidylglycerophosphate (dihexadec-9-enoyl, n-C16:1) [periplasm]
   Genes: WP_028092729.1 or WP_028093514.1 or WP_028093568.1

75. Phosphatidylglycerophosphate transport via ABC system (n-C18:0, periplasm) (PGP180abcpp)
   ATP [cytosol] + H2O [cytosol] + Phosphatidylglycerophosphate (dioctadecanoyl, n-C18:0) [cytosol] => ADP [cytosol] + H+ [cytosol] + Phosphate [cytosol] + Phosphatidylglycerophosphate (dioctadecanoyl, n-C18:0) [periplasm]
   Genes: WP_028092729.1 or WP_028093514.1 or WP_028093568.1

76. Phosphatidylglycerophosphate transport via ABC system (n-C18:1, periplasm) (PGP181abcpp)
   ATP [cytosol] + H2O [cytosol] + Phosphatidylglycerophosphate (dioctadec-11-enoyl, n-C18:1) [cytosol] => ADP [cytosol] + H+ [cytosol] + Phosphate [cytosol] + Phosphatidylglycerophosphate (dioctadec-11-enoyl, n-C18:1) [periplasm]
   Genes: WP_028092729.1 or WP_028093514.1 or WP_028093568.1

77. H+/Propionate symporter (periplasm) (PPAt2pp)
   H+ [periplasm] + Propionate (n-C3:0) [periplasm] => H+ [cytosol] + Propionate (n-C3:0) [cytosol]
   Genes: WP_028091853.1

78. Na+/Propionate symporter (periplasm) (PPAt4pp)
   Sodium [periplasm] + Propionate (n-C3:0) [periplasm] => Sodium [cytosol] + Propionate (n-C3:0) [cytosol]
   Genes: WP_028091853.1

79. L-proline transport via ABC system (periplasm) (PROabcpp)
   ATP [cytosol] + H2O [cytosol] + L-Proline [periplasm] => ADP [cytosol] + H+ [cytosol] + Phosphate [cytosol] + L-Proline [cytosol]
   Genes: (WP_028094139.1 and WP_028094140.1 and WP_028094141.1) or (WP_028094107.1 and WP_028094108.1 and WP_028094109.1 and WP_028094110.1)

80. L-Prolinylglycine (Pro-Gly) transport via ABC system (periplasm) (PROGLYabcpp)
   ATP [cytosol] + H2O [cytosol] + L-Prolinylglycine [periplasm] => ADP [cytosol] + H+ [cytosol] + Phosphate [cytosol] + L-Prolinylglycine [cytosol]
   Genes: (WP_028092572.1 and WP_028094405.1 and WP_028094406.1 and WP_028094407.1 and WP_028095071.1) or (WP_028092572.1 and WP_028094405.1 and WP_028094407.1 and WP_028095071.1 and WP_051312410.1)

81. Putrescine transport via ABC system (periplasm) (PTRCabcpp), EC 3.6.3.31
   ATP [cytosol] + H2O [cytosol] + Putrescine [periplasm] => ADP [cytosol] + H+ [cytosol] + Phosphate [cytosol] + Putrescine [cytosol]
   Genes: WP_028092831.1 or (WP_028092831.1 and WP_028092834.1 and WP_051312166.1 and WP_084436993.1) or (WP_028093481.1 and WP_028093484.1 and WP_028093485.1 and WP_028093654.1) or (WP_028093483.1 and WP_028093484.1 and WP_028093485.1 and WP_028093486.1) or (WP_028093483.1 and WP_028093484.1 and WP_028093485.1 and WP_028093654.1) or (WP_028093652.1 and WP_028093655.1 and WP_028094733.1 and WP_051312371.1) or (WP_028093655.1 and WP_028094503.1 and WP_028094733.1 and WP_051312371.1)

82. Pyruvate reversible transport via proton symport (periplasm) (PYRt2rpp)
   H+ [periplasm] + Pyruvate [periplasm] <=> H+ [cytosol] + Pyruvate [cytosol]
   Genes: WP_028091853.1

83. Pyruvate transport via sodium symport (PYRt4pp)
   Sodium [periplasm] + Pyruvate [periplasm] => Sodium [cytosol] + Pyruvate [cytosol]
   Genes: WP_028091853.1

84. D-ribose transport via ABC system (periplasm) (RIBabcpp), EC 3.6.3.17
   ATP [cytosol] + H2O [cytosol] + D-Ribose [periplasm] => ADP [cytosol] + H+ [cytosol] + Phosphate [cytosol] + D-Ribose [cytosol]
   Genes: WP_028093725.1

85. Salmochelin S4 transport via ABC system periplasm (SALCHS4abcpp)
   ATP [cytosol] + H2O [cytosol] + Salmochelin-S4 [cytosol] => ADP [cytosol] + H+ [cytosol] + Phosphate [cytosol] + Salmochelin-S4 [periplasm]
   Genes: WP_028092479.1

86. Sulfite transport via ABC system (periplasm) (SO3abcpp)
   ATP [cytosol] + H2O [cytosol] + Sulfite [periplasm] => ADP [cytosol] + H+ [cytosol] + Phosphate [cytosol] + Sulfite [cytosol]
   Genes: WP_028094513.1 and WP_028094514.1 and WP_028094515.1 and WP_051312552.1

87. Taurine transport via ABC system (periplasm) (TAURabcpp), EC 3.6.3.36
   ATP [cytosol] + H2O [cytosol] + Taurine [periplasm] => ADP [cytosol] + H+ [cytosol] + Phosphate [cytosol] + Taurine [cytosol]

88. UHBZ1t LPAREN pp RPAREN (UHBZ1t_pp)
   H+ [periplasm] + 4-Hydroxybenzoate [periplasm] <=> 4-Hydroxybenzoate [cytosol] + H+ [cytosol]

89. Urea transport via facilitate diffusion (periplasm) (UREAtpp)
   Urea [periplasm] <=> Urea [cytosol]

90. L-valine transport via ABC system (periplasm) (VALabcpp)
   ATP [cytosol] + H2O [cytosol] + L-Valine [periplasm] => ADP [cytosol] + H+ [cytosol] + Phosphate [cytosol] + L-Valine [cytosol]
   Genes: (WP_028094107.1 and WP_028094108.1 and WP_028094109.1 and WP_028094110.1) or (WP_028092263.1 and WP_028092855.1 and WP_035366640.1 and WP_035366778.1 and WP_084436966.1) or (WP_028092263.1 and WP_028092856.1 and WP_028093892.1 and WP_028095035.1 and WP_084436966.1) or (WP_028092263.1 and WP_028093386.1 and WP_028093892.1 and WP_028095035.1 and WP_084436966.1) or (WP_028092854.1 and WP_028092857.1 and WP_028092859.1 and WP_028093892.1 and WP_035366640.1)

91. Vanillateproton symport transport (VANKpp)
   H+ [periplasm] + Vanillate [periplasm] <=> H+ [cytosol] + Vanillate [cytosol]

92. L-arabinose transport via proton symport (periplasm) (ARBt2rpp)
   L-Arabinose [periplasm] + H+ [periplasm] <=> L-Arabinose [cytosol] + H+ [cytosol]
   Genes: WP_028092964.1

93. L-arabinose transport via proton antiport (periplasm) (ARBt3ipp)
   L-Arabinose [cytosol] + H+ [periplasm] => H+ [cytosol] + L-Arabinose [periplasm]
   Genes: WP_028094736.1 or WP_028095438.1

94. L-arginine transport via ABC system (periplasm) (ARGabcpp), EC 3.6.3.21
   ATP [cytosol] + H2O [cytosol] + L-Arginine [periplasm] => ADP [cytosol] + L-Arginine [cytosol] + H+ [cytosol] + Phosphate [cytosol]
   Genes: (WP_028095146.1 and WP_028095147.1) or (WP_028094107.1 and WP_028094108.1 and WP_028094109.1 and WP_028094110.1)

95. Arginine/agmatine antiport (periplasm) (ARGAGMt7pp)
   Agmatine [cytosol] + L-Arginine [periplasm] <=> L-Arginine [cytosol] + Agmatine [periplasm]
   Genes: WP_035367251.1

96. L-arginine transport out via proton antiport (cytoplasm to periplasm) (ARGt3pp)
   L-Arginine [cytosol] + H+ [periplasm] => H+ [cytosol] + L-Arginine [periplasm]
   Genes: WP_028093626.1

97. Arsenate reversible transport via symport (periplasm) (ASO4rt2rpp)
   H+ [periplasm] + Arsenate [periplasm] <=> Arsenate [cytosol] + H+ [cytosol]

98. Arsenate transporter via sodium antiport (periplasm) (ASO4t4pp)
   Arsenate [cytosol] + Sodium [periplasm] => Sodium [cytosol] + Arsenate [periplasm]
   Genes: WP_028094288.1

99. L-cysteine uptake via ABC system (periplasm) (CYSabcpp), EC 3.6.3.21
   ATP [cytosol] + H2O [cytosol] + L-Cysteine [periplasm] => ADP [cytosol] + L-Cysteine [cytosol] + H+ [cytosol] + Phosphate [cytosol]
   Genes: WP_028092587.1 and WP_028094654.1 and WP_028095149.1

100. L-cysteine export via facilitated transport (CYStpp)
   L-Cysteine [cytosol] => L-Cysteine [periplasm]
   Genes: WP_028094785.1

101. D-arabinose transport via proton symport (periplasm) (DARBt2rpp)
   H+ [periplasm] + D Arabinose [periplasm] => H+ [cytosol] + D Arabinose [cytosol]
   Genes: WP_028092964.1

102. D-arabinose transport via proton antiport (periplasm) (DARBt3ipp)
   H+ [periplasm] + D Arabinose [cytosol] => H+ [cytosol] + D Arabinose [periplasm]
   Genes: WP_028093422.1 or WP_028095438.1

103. Indole transport via proton symport, irreversible (periplasm) (INDOLEt2pp)
   H+ [cytosol] + Indole [cytosol] => H+ [periplasm] + Indole [periplasm]
   Genes: WP_028094948.1 or (WP_028094948.1 and WP_028094949.1) or (WP_028093506.1 and WP_028094948.1 and WP_028094949.1)

104. Indole transport via proton symport, reversible (periplasm) (INDOLEt2rpp)
   H+ [periplasm] + Indole [periplasm] <=> H+ [cytosol] + Indole [cytosol]

105. Lactose transport via proton aniport (periplasm) (LCTSt3ipp)
   Lactose [cytosol] + H+ [periplasm] => H+ [cytosol] + Lactose [periplasm]
   Genes: WP_028094736.1 or WP_028095438.1

106. Lactose transport via proton symport (periplasm) (LCTStpp)
   H+ [periplasm] + Lactose [periplasm] <=> H+ [cytosol] + Lactose [cytosol]

107. L-lysine transport via ABC system (periplasm) (LYSabcpp), EC 3.6.3.21
   ATP [cytosol] + H2O [cytosol] + L-Lysine [periplasm] => ADP [cytosol] + H+ [cytosol] + L-Lysine [cytosol] + Phosphate [cytosol]
   Genes: WP_028095146.1 and WP_028095147.1

108. L-lysine transport out via proton antiport (cytoplasm to periplasm) (LYSt3pp)
   L-Lysine [cytosol] + H+ [periplasm] => H+ [cytosol] + L-Lysine [periplasm]
   Genes: WP_028092659.1 or WP_028093626.1

109. Melibiose transport in via symport (periplasm) (MELIBt2pp)
   H+ [periplasm] + Melibiose [periplasm] => H+ [cytosol] + Melibiose [cytosol]

110. Melibiose transport in via antiport (periplasm) (MELIBt3ipp)
   Melibiose [cytosol] + H+ [periplasm] => H+ [cytosol] + Melibiose [periplasm]
   Genes: WP_028094736.1 or WP_028095438.1

111. Spermidine transport via ABC system (periplasm) (SPMDabcpp), EC 3.6.3.31
   ATP [cytosol] + H2O [cytosol] + Spermidine [periplasm] => ADP [cytosol] + H+ [cytosol] + Phosphate [cytosol] + Spermidine [cytosol]
   Genes: (WP_028092831.1 and WP_028092834.1 and WP_051312166.1 and WP_084436993.1) or (WP_028093652.1 and WP_028093655.1 and WP_028094733.1 and WP_051312371.1) or (WP_028093655.1 and WP_028094503.1 and WP_028094733.1 and WP_051312371.1)

112. Spermidine transport out via proton antiport (periplasm) (SPMDt3pp)
   Spermidine [cytosol] + H+ [periplasm] => H+ [cytosol] + Spermidine [periplasm]
   Genes: WP_028094243.1

113. L-threonine transport via ABC system (periplasm) (THRabcpp)
   ATP [cytosol] + H2O [cytosol] + L-Threonine [periplasm] => ADP [cytosol] + H+ [cytosol] + Phosphate [cytosol] + L-Threonine [cytosol]
   Genes: (WP_028092263.1 and WP_028092855.1 and WP_035366640.1 and WP_035366778.1 and WP_084436966.1) or (WP_028092263.1 and WP_028092856.1 and WP_028093892.1 and WP_028095035.1 and WP_084436966.1) or (WP_028092263.1 and WP_028093386.1 and WP_028093892.1 and WP_028095035.1 and WP_084436966.1)

114. L-threonine efflux transport via proton antiport (periplasm) (THRt2pp)
   L-Threonine [cytosol] + H+ [periplasm] => H+ [cytosol] + L-Threonine [periplasm]
   Genes: WP_028092651.1 or WP_028094008.1

Genes: WP_028091853.1, WP_028093807.1, WP_028092572.1, WP_028094405.1, WP_028094406.1, WP_028094407.1, WP_028095071.1, WP_051312410.1, WP_028092964.1, WP_028094736.1, WP_028095438.1, WP_028095146.1, WP_028095147.1, WP_028094107.1, WP_028094108.1, WP_028094109.1, WP_028094110.1, WP_035367251.1, WP_028093626.1, WP_028094288.1, WP_051312392.1, WP_028094513.1, WP_028094514.1, WP_028094515.1, WP_051312552.1, WP_028094497.1, WP_028092587.1, WP_028094654.1, WP_028095149.1, WP_028094785.1, WP_028093422.1, WP_028092479.1, WP_028091819.1, WP_028091820.1, WP_028091821.1, WP_028091822.1, WP_028091943.1, WP_051312538.1, WP_084437092.1, WP_028094139.1, WP_028094140.1, WP_028094141.1, WP_028095638.1, WP_028091816.1, WP_028091870.1, WP_028095306.1, WP_028092907.1, WP_028095067.1, WP_035366463.1, WP_028094709.1, WP_028092263.1, WP_028092855.1, WP_035366640.1, WP_035366778.1, WP_084436966.1, WP_028092856.1, WP_028093892.1, WP_028095035.1, WP_028093386.1, WP_028092854.1, WP_028092857.1, WP_028092859.1, WP_028094948.1, WP_028094949.1, WP_028093506.1, WP_028093514.1, WP_028093568.1, WP_028092659.1, WP_028093190.1, WP_028092729.1, WP_028092831.1, WP_028092834.1, WP_051312166.1, WP_084436993.1, WP_028093481.1, WP_028093484.1, WP_028093485.1, WP_028093654.1, WP_028093483.1, WP_028093486.1, WP_028093652.1, WP_028093655.1, WP_028094733.1, WP_051312371.1, WP_028094503.1, WP_028093725.1, WP_028094243.1, WP_028092651.1, WP_028094008.1